# Phytohormone action > brassinosteroid > conjugation and degradation

Organism: Lonicera japonica
Source: MapMan bin assignment (PLAZA 5.0)

Phytohormone action > brassinosteroid > conjugation and degradation > brassinosteroid hydroxylase (CYP72B) (1):
Lj5A67T58

Identifier: 11.3.3
Parent bin: Phytohormone action > brassinosteroid
Child terms with annotated genes: Phytohormone action > brassinosteroid > conjugation and degradation > brassinosteroid hydroxylase (CYP72B) (1)
